Organism: Corynebacterium liangguodongii. Proteins placed by automatic annotation (unreviewed entries).

Other members. Genes: efp (C3E79_06055, A0A2S0WE88)

Pathway: polypeptide chain elongation (protein biosynthesis) in Corynebacterium liangguodongii.
